Biosynthesis of various plant secondary metabolites - Thermoanaerobacterium sp. RBIITD
KEGG pathway thed00999
Organism: Thermoanaerobacterium sp. RBIITD (Prokaryotes > Bacteria > Clostridia > Thermoanaerobacterium)
Genes are placed on KEGG's reference pathway by orthology. The organism may not use every step.
Only part of this genome's gene assignments is listed here.
Class: Metabolism > Biosynthesis of other secondary metabolites

## Reactions
cis-beta-D-Glucosyl-2-hydroxycinnamate => cis-2-Hydroxycinnamate. cis-beta-D-Glucosyl-2-hydroxycinnamate + H2O <=> cis-2-Hydroxycinnamate + D-Glucose (R04998, EC 3.2.1.21). Catalysed by beta-glucosidase: SAMN05660242_1048.
